Purine nucleoside salvage in Sandaracinus amylolyticus

Class: Purine metabolism. Proteins placed by automatic annotation (unreviewed entries).

Other members. Genes: DB32_002888 (A0A0F6SET2)
